Ribosome biogenesis in eukaryotes - Corynebacterium auriscanis
KEGG pathway caus03008
Organism: Corynebacterium auriscanis (Prokaryotes > Bacteria > Actinomycetota > Corynebacterium)
Genes are placed on KEGG's reference pathway by orthology. The organism may not use every step.
Only part of this genome's gene assignments is listed here.
Class: Genetic Information Processing > Translation

Ribosomes are the cellular factories responsible for making proteins. In eukaryotes, ribosome biogenesis involves the production and correct assembly of four rRNAs and about 80 ribosomal proteins. It requires hundreds of factors not present in the mature particle. In the absence of these proteins, ribosome biogenesis is stalled and cell growth is terminated even under optimal growth conditions. The primary pre-rRNA transcript is assembled into the 90S pre-ribosome, which contains both 40S and 60S assembly factors. Within this complex, the pre-rRNA is cleaved. pre-60S ribosomes are subjected to several sequential processing steps in the nucleoplasm involving numerous assembly intermediates before it is exported to the cytoplasm and matured into the 60S ribosomal subunit. The pre-40S ribosome is matured to the small ribosomal subunit in the cytoplasm by cleavage.

## Genes
* rnc (CAURIC_06580): ribonuclease III [K03685; EC 3.1.26.3]
* orn (CAURIC_03135): oligoribonuclease [K13288; EC 3.1.-.-]
